Biosynthesis of siderophore group nonribosomal peptides - Yersinia similis
KEGG pathway ysi01053
Organism: Yersinia similis (Prokaryotes > Bacteria > Enterobacteria > Yersinia)
The steps and any description are KEGG's general ones. This genome's genes are matched to them by orthology.
Class: Metabolism > Metabolism of terpenoids and polyketides

[Reactions]
- Chorismate <=> Isochorismate (R01717, EC 5.4.4.2). Catalysed by menaquinone-specific isochorismate synthase: BF17_22280.
- 2,3-Dihydroxybenzoate => Enterochelin. 6 ATP + 3 2,3-Dihydroxybenzoate + 3 L-Serine <=> Enterochelin + 6 AMP + 6 Diphosphate (R07644, EC 6.3.2.14). Catalysed by enterobactin synthetase component D / holo-[acyl-carrier protein] synthase: BF17_17320.

[Other genes on the map]
- BF17_03605: thiazolinyl imide reductase [K12241]
- BF17_03615: siderophore biosynthesis protein [K12240; EC 6.2.1.69]

[Compounds on the reference map, across all species]
Citrate; 2,3-Dihydroxybenzoate; 3,4-Dihydroxybenzoate; Chorismate; Spermidine; Salicylate; Isochorismate; 3-Dehydroshikimate; (2S,3S)-2,3-Dihydro-2,3-dihydroxybenzoate; Enterochelin; Vibriobactin; Pyochelin; Yersiniabactin; Mycobactin S; Corynebactin; Myxochelin A; Myxochelin B; 3,4-Dihydroxybenzoyl-[aryl-carrier protein]; (3,4-Dihydroxybenzoyl)adenylate; N-Citryl-spermidine; N1-(3,4-Dihydroxybenzoyl)-N8-citryl spermidine; N8,N'8-Citryl-bis(spermidine); N1-(3,4-Dihydroxybenzoyl)-N8,N'8-citryl-bis(spermidine); Petrobactin

[Related pathways]
- Phenylalanine, tyrosine and tryptophan biosynthesis
